Organism: Saccharomyces cerevisiae

Inferred computationally, by protein orthology, from the curated human pathway; names of forms and residue numbers follow that pathway's proteins.

Steps (the source gives no order):

Reaction 1: PQLC2 transports L-Arg,L-His,L-Lys from lysosomal lumen to cytosol
L-Arg,L-His,L-Lys [lysosomal lumen] → L-Arg,L-His,L-Lys [cytosol]
Catalysed by: YPQ2 [lysosomal membrane], basic amino acid transmembrane transporter activity
Where:
  L-Arg,L-His,L-Lys = any of L-Arg, L-His, L-Lys
  L-Arg = L-argininium(1+)
  L-His = L-histidine zwitterion
  L-Lys = L-lysinium(1+)
References, PMID: 23169667

Reaction 2: TUSC3 transports Mg2+ from extracellular region to cytosol
Mg2+ [extracellular region] → Mg2+ [cytosol]
Catalysed by: OST3(1-348) [plasma membrane], magnesium ion transmembrane transporter activity
References, PMID: 19717468

Reaction 3: MRS2 transports Mg2+ from cytosol to mitochondrial matrix
Mg2+ [cytosol] → Mg2+ [mitochondrial matrix]
Catalysed by: MFM1 [mitochondrial inner membrane], magnesium ion transmembrane transporter activity
References, PMID: 11401429

Reaction 4: CTNS cotransports CySS-, H+ from lysosomal lumen to cytosol
CySS- [lysosomal lumen] + H+ [lysosomal lumen] → H+ [cytosol] + CySS- [cytosol]
Catalysed by: ERS1 [lysosomal membrane], L-cystine transmembrane transporter activity
Where:
  CySS- = L-cystine zwitterion
References, PMID: 10571941, 9537412, 27102039, 22649030

Reaction 5: MAGT1 transports Mg2+ from extracellular region to cytosol
Mg2+ [extracellular region] → Mg2+ [cytosol]
Catalysed by: Homologues of MAGT1 [plasma membrane], magnesium ion transmembrane transporter activity
Where:
  Homologues of MAGT1 = any of OST3(30-335), OST6
References, PMID: 15804357, 19717468

Genes (5): ERS1, MFM1, OST3, OST6, YPQ2

These steps make up the pathway: Miscellaneous transport and binding events
Reactome R-SCE-5223345; GO: transmembrane transport (GO:0055085)

Part of: Transport of small molecules

References, PMID: 19164095, 19234479